# Coenzyme metabolism > chlorophyll metabolism

Organism: Zea mays
Source: MapMan bin assignment (PLAZA 5.0)

Coenzyme metabolism > chlorophyll metabolism > chlorophyll biosynthesis (21):
- LOC100276143 (Protein CHAPERONE-LIKE PROTEIN OF POR1 chloroplastic)
- LOC100193492 (uncharacterized LOC100193492)
- LOC100193255 (uncharacterized LOC100193255)
- LOC103634652 (magnesium-protoporphyrin IX monomethyl ester [oxidative] cyclase, chloroplastic)
- LOC100383266 (uncharacterized LOC100383266)
- LOC103650025 (magnesium-protoporphyrin IX monomethyl ester [oxidative] cyclase, chloroplastic)
- LOC100282903 (dnaJ domain containing protein)
- LOC103649981 (geranylgeranyl diphosphate reductase, chloroplastic-like)
- LOC100284976 (Chlorophyllide a oxygenase chloroplastic)
- LOC103625782 (magnesium-chelatase subunit ChlD, chloroplastic)
- LOC100382191 (uncharacterized LOC100382191)
- Zm00001eb269720
- LOC100273248 (genomes uncoupled4-like protein)
- LOC100281890 (PCB2)
- LOC100276880 (Protein CHAPERONE-LIKE PROTEIN OF POR1 chloroplastic)
- LOC100283007 (geranylgeranyl hydrogenase1)
- LOC100381341 (protochlorophyllide reductase B)
- LOC100274228 (uncharacterized LOC100274228)
- LOC100283531 (protochlorophyllide reductase B)
- LOC732841 (oil yellow 1)
- pcr1 (protochlorophyllide reductase 1)

Coenzyme metabolism > chlorophyll metabolism > chlorophyll catabolism (12):
- LOC100192013 (Protein STAY-GREEN LIKE chloroplastic)
- LOC100192754 (7-hydroxymethyl chlorophyll a reductase chloroplastic)
- LOC100272914 (Red chlorophyll catabolite reductase chloroplastic)
- LOC100274126 (uncharacterized LOC100274126)
- LOC100280491 (short-chain dehydrogenase/reductase SDR)
- LOC100281115 (uncharacterized LOC100281115)
- LOC100281307 (uncharacterized LOC100281307)
- LOC100383045 (uncharacterized LOC100383045)
- LOC103631716 (pheophorbide a oxygenase, chloroplastic)
- LOC103632406 (chlorophyllase-2)
- LOC606425 (senescence-inducible chloroplast stay-green protein 1)
- LOC606426 (senescence-inducible chloroplast stay-green protein 2)

Coenzyme metabolism > chlorophyll metabolism > chlorophyll homeostasis (1):
LOC100217228

Identifier: 7.13
Parent bin: Coenzyme metabolism
Child terms with annotated genes: Coenzyme metabolism > chlorophyll metabolism > chlorophyll biosynthesis (21); Coenzyme metabolism > chlorophyll metabolism > chlorophyll catabolism (12); Coenzyme metabolism > chlorophyll metabolism > chlorophyll homeostasis (1)
